UMP biosynthesis via salvage pathway in Bison bison bison

Class: Pyrimidine metabolism. Proteins placed by automatic annotation (unreviewed entries).

Sub-pathway: UMP from uridine
Step 1 of 1: uridine/cytidine kinase (EC 2.7.1.48). Genes: UCKL1 (A0A6P3H727), UCK2 (A0A6P3I6R4), UCK1 (A0A6P3IVB9)
  cytidine + ATP = CMP + ADP + H(+) [RHEA:24674]
  uridine + ATP = UMP + ADP + H(+) [RHEA:16825]

Sub-pathway: uracil from uridine (phosphorylase route)
Step 1 of 1: uridine phosphorylase (EC 2.4.2.3); pyrimidine-nucleoside phosphorylase (EC 2.4.2.2). Genes: UPP1 (A0A6P3GS93)
  uridine + phosphate = alpha-D-ribose 1-phosphate + uracil [RHEA:24388]
Step 1 of 1: uridine phosphorylase (EC 2.4.2.3); pyrimidine-nucleoside phosphorylase (EC 2.4.2.2). Genes: UPP2 (A0A6P3J1X7)
  uridine + phosphate = alpha-D-ribose 1-phosphate + uracil [RHEA:24388]
  2'-deoxyuridine + phosphate = 2-deoxy-alpha-D-ribose 1-phosphate + uracil [RHEA:22824]
